Chromatin organisation > nucleosome remodeling > SWI/SNF chromatin remodeling complexes
Salvia bowleyana, MapMan bin assignment (PLAZA 5.0)

Identifier: 12.4.1
Parent bin: Chromatin organisation > nucleosome remodeling
Child terms with annotated genes: Chromatin organisation > nucleosome remodeling > SWI/SNF chromatin remodeling complexes > core modules (11); Chromatin organisation > nucleosome remodeling > SWI/SNF chromatin remodeling complexes > BAF-type modules (4); Chromatin organisation > nucleosome remodeling > SWI/SNF chromatin remodeling complexes > plant-specific components (9)

Chromatin organisation > nucleosome remodeling > SWI/SNF chromatin remodeling complexes > core modules (11):
- SalBow1G5079
- SalBow5G3382
- SalBow3G3015
- SalBow6G5925
- SalBow1G0083
- SalBow2G1254
- SalBow3G2941
- SalBow4G3176
- SalBow6G3244
- SalBow6G6018
- SalBow7G1663

Chromatin organisation > nucleosome remodeling > SWI/SNF chromatin remodeling complexes > BAF-type modules (4):
- SalBow1G0917
- SalBow6G3646
- SalBow7G3577
- SalBow8G3467

Chromatin organisation > nucleosome remodeling > SWI/SNF chromatin remodeling complexes > plant-specific components (9):
- SalBow1G4328
- SalBow1G4748
- SalBow1G8190
- SalBow2G2753
- SalBow3G3314
- SalBow3G4542
- SalBow4G2250
- SalBow6G4258
- SalBow7G0716
